2653933.3 (emmamglass/ProbioticsAndWomensHealth): genome-scale metabolic model of Citrobacter telavivensis
File 2653933.3.sbml in the GitHub repository emmamglass/ProbioticsAndWomensHealth.

The model has 1591 reactions, 1583 metabolites and 1909 genes. Metabolites by compartment: cytosol 1538, extracellular 45.
The model file names no subsystems; reactions are grouped by the subsystem or pathway that their identifiers have in BiGG, VMH, KEGG or MetaCyc, so a group may be only a fragment of its pathway.

Subsystems (reactions, genes):
- Reactions with no subsystem: 133, 227
- Purine metabolism: 91, 149
- Pyrimidine metabolism: 80, 80
- Porphyrin and chlorophyll metabolism: 50, 65
- Exchange and demand reactions: 46, 0
- Fatty acid biosynthesis: 43, 40
- Transport: 38, 0
- Glycolysis / Gluconeogenesis: 36, 102
- Arginine and proline metabolism: 36, 53
- Cysteine and methionine metabolism: 35, 52
- Fructose and mannose metabolism: 32, 105
- Ubiquinone and other terpenoid-quinone biosynthesis: 32, 48
- Glycine, serine and threonine metabolism: 31, 48
- Galactose metabolism: 30, 65
- Glycerophospholipid metabolism: 28, 34
- Pentose and glucuronate interconversions: 27, 51
- Amino sugar and nucleotide sugar metabolism: 25, 33
- Pentose phosphate pathway: 25, 77
- Benzoate degradation: 24, 39
- Alanine, aspartate and glutamate metabolism: 23, 50
- Phenylalanine, tyrosine and tryptophan biosynthesis: 23, 38
- Starch and sucrose metabolism: 21, 42
- Lipopolysaccharide biosynthesis: 20, 27
- Pyruvate metabolism: 20, 38
- Metabolism of xenobiotics by cytochrome P450: 20, 22
- Nicotinate and nicotinamide metabolism: 19, 42
- Propanoate metabolism: 18, 38
- Glyoxylate and dicarboxylate metabolism: 18, 43
- Valine, leucine and isoleucine degradation: 18, 19
- Fatty acid elongation: 18, 10
- Phenylalanine metabolism: 17, 30
- Valine, leucine and isoleucine biosynthesis: 17, 20
- Folate biosynthesis: 17, 23
- Histidine metabolism: 16, 22
- Pantothenate and CoA biosynthesis: 15, 27
- Vitamin B6 metabolism: 15, 20
- Tyrosine metabolism: 14, 18
- Drug metabolism - other enzymes: 14, 16
- One carbon pool by folate: 14, 18
- Tryptophan metabolism: 13, 15
- Fluorobenzoate degradation: 13, 11
- Xylene degradation: 13, 8
- Glutathione metabolism: 13, 20
- Chlorocyclohexane and chlorobenzene degradation: 12, 7
- Citrate cycle (TCA cycle): 12, 31
- Methane metabolism: 12, 31
- Lysine biosynthesis: 11, 26
- Aminobenzoate degradation: 11, 21
- Terpenoid backbone biosynthesis: 11, 11
- Glycerolipid metabolism: 10, 32
- Fatty Acid Degradation: 10, 23
- Riboflavin metabolism: 10, 16
- Limonene and pinene degradation: 10, 12
- Thiamine metabolism: 10, 15
- Sulfur metabolism: 9, 35
- Butanoate metabolism: 9, 10
- Selenocompound metabolism: 9, 35
- Ascorbate and aldarate metabolism: 8, 29
- Peptidoglycan biosynthesis: 8, 11
- Biotin metabolism: 7, 12
- Nitrogen metabolism: 7, 26
- Drug metabolism - cytochrome P450: 7, 23
- Chloroalkane and chloroalkene degradation: 6, 13
- Toluene degradation: 6, 7
- beta-Alanine metabolism: 6, 11
- Glucosinolate biosynthesis: 6, 1
- Inositol phosphate metabolism: 5, 10
- Streptomycin biosynthesis: 5, 18
- Geraniol degradation: 5, 7
- Lysine degradation: 5, 9
- Sphingolipid metabolism: 4, 10
- Taurine and hypotaurine metabolism: 4, 9
- Phenylpropanoid biosynthesis: 4, 7
- Nitrotoluene degradation: 4, 5
- D-Glutamine and D-glutamate metabolism: 4, 8
- C5-Branched dibasic acid metabolism: 4, 8
- Monoterpenoid biosynthesis: 4, 1
- Biosynthesis of unsaturated fatty acids: 3, 18
- Ether lipid metabolism: 3, 2
- Cyanoamino acid metabolism: 3, 5
- fatty acid beta-oxidation II (peroxisome): 3, 5
- Carbon fixation in photosynthetic organisms: 3, 16
- Lipoic acid metabolism: 3, 3
- alpha-Linolenic acid metabolism: 3, 3
- phytyl diphosphate biosynthesis: 3, 1
- Naphthalene degradation: 2, 10
- D-Alanine metabolism: 2, 6
- Caprolactam degradation: 2, 9
- Carbon fixation pathways in prokaryotes: 2, 3
- Phosphonate and phosphinate metabolism: 2, 4
- Synthesis and degradation of ketone bodies: 2, 2
- Biosynthesis of siderophore group nonribosomal peptides: 2, 2
- Butirosin and neomycin biosynthesis: 2, 5
- Aminoacyl-tRNA biosynthesis: 2, 1
- molybdenum cofactor biosynthesis: 2, 9
- Arachidonic acid metabolism: 2, 1
- Primary bile acid biosynthesis: 2, 1
- lactose degradation II: 1, 2
- glycerol degradation V: 1, 20
- citrate lyase activation: 1, 4
- superpathway of (Kdo)2-lipid A biosynthesis: 1, 4
- superpathway of cytosolic glycolysis (plants), pyruvate dehydrogenase and TCA cycle: 1, 3
- beta-alanine biosynthesis II: 1, 4
- cyanate degradation: 1, 6
- Biosynthesis of ansamycins: 1, 10
- Retinol metabolism: 1, 8
- Steroid hormone biosynthesis: 1, 4
- Polycyclic aromatic hydrocarbon degradation: 1, 1
- ribose phosphorylation: 1, 3
- N-Glycan biosynthesis: 1, 4
- enterobacterial common antigen biosynthesis: 1, 2
- S-methyl-5'-thioadenosine degradation III: 1, 1
- pyruvate fermentation to acetate and lactate I: 1, 3
- superpathway of seleno-compound metabolism: 1, 3
- Ethylbenzene degradation: 1, 3
- Biosynthesis of type II polyketide products: 1, 1
- Glycosphingolipid biosynthesis - ganglio series: 1, 2
- Kdo transfer to lipid IVA III (Chlamydia): 1, 3
- L-idonate degradation: 1, 1
- Styrene degradation: 1, 3
- unsaturated, even numbered fatty acid beta-oxidation: 1, 2
- polymyxin resistance: 1, 1
- benzoyl-CoA degradation I (aerobic): 1, 1
- gallate degradation II: 1, 2
- trehalose degradation I (low osmolarity): 1, 2
- Steroid degradation: 1, 1
- D-Arginine and D-ornithine metabolism: 1, 1
- Penicillin and cephalosporin biosynthesis: 1, 1
- oleoresin monoterpene volatiles biosynthesis: 1, 0
- L-lysine biosynthesis I: 1, 0
- rubber biosynthesis: 1, 0
- nitrate reduction I (denitrification): 1, 0
- iron reduction and absorption: 1, 0
- poly(ribitol phosphate) wall teichoic acid biosynthesis I (B. subtilis): 1, 0

Biomass reaction Biomass Reaction: 0.4 Protein biosynthesis + 0.15 RNA transcription + 0.05 DNA replication + 0.05 Lipid + 0.2 Cell Wall polymer + 0.2 Cofactor Pool + 20 H2O + 20 ATP => Biomass + 20 ADP + 20 Phosphate